Mismatch repair - Pandoraea pulmonicola
KEGG pathway ppul03430
Organism: Pandoraea pulmonicola (Prokaryotes > Bacteria > Betaproteobacteria > Pandoraea)
The steps and any description are KEGG's general ones. This genome's genes are matched to them by orthology.
Class: Genetic Information Processing > Replication and repair

## Genes
* RO07_17940: DNA mismatch repair protein MutS [K03555]
* RO07_03385: DNA mismatch repair protein MutL [K03572]
* RO07_24620: DNA helicase II [K03657; EC 5.6.2.4]
* RO07_10120: ATP-dependent DNA helicase [K03657; EC 5.6.2.4]
* RO07_03255: exodeoxyribonuclease VII large subunit [K03601; EC 3.1.11.6]
* RO07_24545: exodeoxyribonuclease VII small subunit [K03602; EC 3.1.11.6]
* RO07_17800: single-stranded-DNA-specific exonuclease RecJ [K07462; EC 3.1.-.-]
* RO07_11465: single-stranded DNA-binding protein [K03111]
* RO07_02730: DNA polymerase III subunit alpha [K02337; EC 2.7.7.7]
* RO07_08535: DNA polymerase III subunit beta [K02338; EC 2.7.7.7]
* RO07_18515: DNA polymerase III, subunit gamma and tau [K02343; EC 2.7.7.7]
* RO07_05215: DNA polymerase III subunit delta [K02340; EC 2.7.7.7]
* RO07_22230: DNA polymerase III subunit delta' [K02341; EC 2.7.7.7]
* RO07_20005: DNA polymerase III subunit epsilon [K02342; EC 2.7.7.7]
* RO07_00305: DNA polymerase III subunit epsilon [K02342; EC 2.7.7.7]
* RO07_02075: ethanolamine utilization protein [K02342; EC 2.7.7.7]
* RO07_14965: DNA polymerase III subunit chi [K02339; EC 2.7.7.7]
* ligA (RO07_19785): DNA ligase (NAD(+)) LigA [K01972; EC 6.5.1.2]
